Organism: Ostreococcus lucimarinus
Source: OlucimarinusCyc enzyme list, placed on PMN pathways by enzyme name (computationally predicted pathway/genome database)

Reaction steps:
1. 5-phospho-α-D-ribose 1-diphosphate + uracil => diphosphate + UMP (EC 2.4.2.9)
   enzyme: uracil phosphoribosyltransferase, encoded by C_CHR_160078, EUGENE.0700010355
2. ATP + UMP => ADP + UDP (EC 2.7.4.22, 2.7.4.14)
   enzyme: UMP kinase, encoded by FGENESH1_PM.C_CHR_15000038, E_GWEUK.1.674.1
3. ATP + UDP => ADP + UTP (EC 2.7.4.6)
   no enzyme is linked to this step in the database
4. ATP + UTP + L-glutamine + H2O => 2 H+ + ADP + phosphate + CTP + L-glutamate (EC 6.3.4.2)
   enzyme: CTP synthetase, encoded by EUGENE.0100010387

Genes (5): C_CHR_160078, EUGENE.0700010355, FGENESH1_PM.C_CHR_15000038, E_GWEUK.1.674.1, EUGENE.0100010387

Pathway name: superpathway of pyrimidine nucleobases salvage

Identifier: PWY-7208
Pathway class: Pyrimidine Nucleotide Salvage
Sub-pathways: pyrimidine nucleobases salvage I; UTP and CTP de novo biosynthesis
Evidence in the reference record: computational

Summary (from the reference record of this pathway):
General Background The essential ribonucleoside triphosphates (UTP and CTP) can be synthesized either de novo (see superpathway of pyrimidine ribonucleotides de novo biosynthesis) or by utilizing free pyrimidine bases (uracil and cytosine) or their nucleosides (uridine and cytidine) by importing them from the environment. Both free bases and nucleosides can be imported into the cell by specialized transporters [PMID 8982282, 22616996, 22857534]. On the other hand, nucleotides (which are phosphorylated) can not be imported due to their negative charge, and thus can not be salvaged from the environment. Salvage is very important for many types of organisms and cells. Studies with the plant Arabidopsis thaliana showed that uracil salvage is necessary for early development [PMID 19563437] and that uridine salvage plays a crucial role in photoassimilate allocation and partioning [PMID 21828290]. The inability to salvage uracil caused a light-dependent dramatic pale-green to albino phenotype, dwarfism and the inability to produce viable progeny in loss-of-function mutants [PMID 19563437]. In mammals it is generally accepted that only the liver and kidney maintain de novo pyrimidine and purine synthesis, and supply other tissues and organs, including the brain, with pyrimidine nucleosides (mainly uridine) and purine nucleosides and bases for nucleotide synthesis [PMID 11782482, 15772079, 16769123]. Any of the pyrimidine bases and pyrimidine nucleosides can in theory serve as a total source of pyrimidine for ribonucleoside triphosphates biosynthesis (and subsequently for deoxyribonucleoside triphosphates synthesis). It is well documented that yeast prefer to salvage nucleobases, while animals prefer the salvage of nucleosides. About This Pathway The key enzyme in the salvage of the pyrimidine nucleobase uracil is (uracil phosphoribosyltransferase (EC 2.4.2.9) (UPRT), which transfers a phosphoribosyl group from 5-phospho-α-D-ribose 1-diphosphate (PRPP) to uracil, generating UMP in a single step. The enzyme is found in archaea, bacteria, lower eukaryotes and plants [PMID 16660311, 216696, 2189783, 8856065, 11773618, 14658380]. This pathway was shown to be the major route for uracil salvage in potato tubers [PMID 12244448]. Mammals lack the enzyme, and thereby are unable to perform the one-step salvage of uracil [PMID 15685165] and are limited to recycling pyrimidine nucleosides via uridine kinases (see pyrimidine ribonucleosides salvage I). Some archaea, bacteria and lower eukaryotes that possess the enzyme cytosine deaminase (EC 3.5.4.1) are also able to salvage exogenously supplied cytosine by converting it to uracil (see pyrimidine nucleobases salvage II). Once the nucleobases are converted to UMP, it can be phosphorylated to form the RNA building blocks UTP and CTP by the enzymes that participate in the de novo biosynthetic pathway, as described in the pathway UTP and CTP de novo biosynthesis.
